A KEGG organism pathway
Organism: Neisseria sp. KEM232 (Prokaryotes > Bacteria > Betaproteobacteria > Neisseria)
Projected from a reference pathway through KEGG orthologs, so not all of it need apply to this organism.

[Reaction sequence 1]
1. L-Glutamate => gamma-L-Glutamyl-L-cysteine. ATP + L-Glutamate + L-Cysteine <=> ADP + Orthophosphate + gamma-L-Glutamyl-L-cysteine (R00894, EC 6.3.2.2). Catalysed by glutamate---cysteine ligase: gshA (CGZ77_07960).
2. gamma-L-Glutamyl-L-cysteine => Glutathione. ATP + gamma-L-Glutamyl-L-cysteine + Glycine <=> ADP + Orthophosphate + Glutathione (R00497, EC 6.3.2.3). Catalysed by glutathione synthase: gshB (CGZ77_06585).

[Further reactions]
* Cys-Gly => Glycine + L-Cysteine. Cys-Gly + H2O <=> L-Cysteine + Glycine (R00899, EC 3.4.11.1, 3.4.11.2). Catalysed by leucyl aminopeptidase: CGZ77_04665; aminopeptidase N: pepN (CGZ77_01895).
* RX + Glutathione => R-S-Glutathione. RX + Glutathione <=> Halide + R-S-Glutathione (R03522, EC 2.5.1.18). Catalysed by glutathione S-transferase: CGZ77_08700, CGZ77_05445, CGZ77_06845, CGZ77_03215, CGZ77_09110.
* R-S-Cysteinylglycine => S-Substituted L-cysteine + Glycine. R-S-Cysteinylglycine + H2O <=> S-Substituted L-cysteine + Glycine (R04951, EC 3.4.11.1, 3.4.11.2). Catalysed by leucyl aminopeptidase: CGZ77_04665; aminopeptidase N: pepN.
* Glutathione => Glutathione disulfide. 2 Glutathione + ROOH <=> Glutathione disulfide + H2O + ROH (R12578, EC 1.11.1.27). Catalysed by glutathione-dependent peroxiredoxin: CGZ77_10065.
* NADP+ => NADPH. Isocitrate + NADP+ <=> 2-Oxoglutarate + CO2 + NADPH + H+ (R00267, EC 1.1.1.42). Catalysed by isocitrate dehydrogenase: CGZ77_03380.
* NADP+ => NADPH. 6-Phospho-D-gluconate + NADP+ <=> D-Ribulose 5-phosphate + CO2 + NADPH + H+ (R01528, EC 1.1.1.44). Catalysed by 6-phosphogluconate dehydrogenase: CGZ77_11145.
* NADP+ => NADPH. beta-D-Glucose 6-phosphate + NADP+ <=> D-Glucono-1,5-lactone 6-phosphate + NADPH + H+ (R02736, EC 1.1.1.363, 1.1.1.49). Catalysed by glucose-6-phosphate 1-dehydrogenase: zwf (CGZ77_10480).
* Putrescine => Spermidine. S-Adenosylmethioninamine + Putrescine <=> 5'-Methylthioadenosine + Spermidine (R01920, EC 2.5.1.16). Catalysed by spermidine synthase: CGZ77_04345, CGZ77_04365.
* Cadaverine => Aminopropylcadaverine. S-Adenosylmethioninamine + Cadaverine <=> 5'-Methylthioadenosine + Aminopropylcadaverine (R08359, EC 2.5.1.16). Catalysed by spermidine synthase: CGZ77_04345, CGZ77_04365.

This pathway is Glutathione metabolism - Neisseria sp. KEM232.
KEGG pathway nek00480
Class: Metabolism > Metabolism of other amino acids

[Modules complete in this genome]
* Glutathione biosynthesis, glutamate => glutathione (M00118)
